Type IV secretion system in Candidatus Hydrogenisulfobacillus filiaventi

Genome GCA_902809825.1 (Clostridia); 2 of 18 orthologous groups present.

- VirB4, Type IV secretion system ATPase VirB4 (COG3451): R50_1712 (CAB1129213.1, 312 aa), R50_1733 (CAB1129234.1, 552 aa), R50_1924 (CAB1129421.1, 616 aa)
- VirD4, Type IV secretion/DNA transfer system ATPase VirD4/TraG/TraD (COG3505): R50_0612 (CAB1128118.1, 487 aa)
Not found in this genome: VirB1 (COG6031), VirB2 (COG3838), VirB3 (COG3702), VirB5 (COG6032), VirB6 (COG3704), VirB7 (COG6033), VirB8 (COG3736), VirB9 (COG3504), VirB10 (COG2948), VirB11 (COG0630), VirD2 (COG3843), VirJ (COG3946), TraF (COG4959), TrbD (COG5268), TrbF (COG3701), TrbL (COG3846)
